Adrenoceptors

Organism: Mus musculus
Source: Reactome R-MMU-390696

Inferred computationally, by protein orthology, from the curated human pathway; names of forms and residue numbers follow that pathway's proteins.

Parent pathway: Amine ligand-binding receptors

References, PMID: 7938162

Steps, following the curated links (steps without a link are placed after those that make their inputs):

(1) α1-agonists bind ADRA1A,B,D
Inputs: α1-agonists [extracellular region] + ADRA1A,B,D [plasma membrane]
Outputs: α1-agonists:ADRA1A,B,D [plasma membrane]
Where:
  α1-agonists = any of A61603, NS-49, methoxamine, oxymetazoline, phenylephrine, dabuzalgron
  A61603 = A61603 [Guide to Pharmacology:480]
  NS-49 = NS-49 [Guide to Pharmacology:481]
  methoxamine = methoxamine [Guide to Pharmacology:483]
  oxymetazoline = oxymetazoline [Guide to Pharmacology:124]
  phenylephrine = phenylephrine [Guide to Pharmacology:485]
  dabuzalgron = dabuzalgron [Guide to Pharmacology:3469]
  ADRA1A,B,D = any of ADRA1A, ADRA1B, ADRA1D
  α1-agonists:ADRA1A,B,D = complex of α1-agonists, ADRA1A,B,D
References, PMID: 10433504, 19761933, 3950497, 8564227, 17052695, 26267590, 7661519, 25198173, 21118696, 7507588, 24024968, 19919991, 12808484, 3057328
Leads to: step 2

(2) ADRA1A,B,D bind ADR,NAd
Inputs: ADRA1A,B,D [plasma membrane] + ADR, NAd [extracellular region]
Outputs: ADRA1A,B,D:ADR,NAd [plasma membrane]
Positive regulators: α1-agonists:ADRA1A,B,D [plasma membrane]
Inhibited by: α1-antagonists:ADRA1A,B,D [plasma membrane]
Where:
  ADR, NAd = any of ADR, NAd
  ADR = (R)-adrenaline(1+)
  NAd = (R)-noradrenaline(1+)
  ADRA1A,B,D:ADR,NAd = complex of ADRA1A,B,D, ADR, NAd
  α1-antagonists:ADRA1A,B,D = complex of ADRA1A,B,D, α1-antagonists
  α1-antagonists = any of prazosin, doxazosin, terazosin
  prazosin = prazosin [Guide to Pharmacology:503]
  doxazosin = doxazosin [Guide to Pharmacology:7170]
  terazosin = terazosin [Guide to Pharmacology:7302]
References, PMID: 1328250, 8396931, 7746284
Leads on, in another pathway, to: Liganded G12/13-activating GPCRs bind inactive heterotrimeric G-protein G12/13 (in G alpha (12/13) signalling events); Liganded Gq-activating GPCRs bind inactive heterotrimeric Gq (in G alpha (q) signalling events)

(3) β1-agonists bind ADRB1
Inputs: β1-agonists [extracellular region] + ADRB1 [plasma membrane]
Outputs: β1-agonists:ADBR1 [plasma membrane]
Where:
  β1-agonists = any of denopamine, prenalterol, xamoterol
  denopamine = denopamine [Guide to Pharmacology:534]
  prenalterol = prenalterol [Guide to Pharmacology:537]
  xamoterol = xamoterol [Guide to Pharmacology:538]
  β1-agonists:ADBR1 = complex of β1-agonists, ADRB1
References, PMID: 10531390, 2859252, 2572251, 6653650, 7902433
Leads to: step 7

(4) β3-agonists bind ADRB3
Inputs: ADRB3 [plasma membrane] + β3-agonists [extracellular region]
Outputs: β3-agonists:ADBR3 [plasma membrane]
Where:
  β3-agonists = any of mirabegron, solabegron, vibegron
  mirabegron = mirabegron [Guide to Pharmacology:7445]
  solabegron = solabegron [Guide to Pharmacology:9512]
  vibegron = vibegron [Guide to Pharmacology:10100]
  β3-agonists:ADBR3 = complex of ADRB3, β3-agonists
References, PMID: 26709102, 23458471, 19786030, 23148172, 29752752, 29366513, 22384458, 23692526, 24890609, 16480771, 27965369
Leads to: step 5

(5) ADRB3 bind ADR,NAd
Inputs: ADRB3 [plasma membrane] + ADR, NAd [extracellular region]
Outputs: ADRB3:ADR,NAd [plasma membrane]
Positive regulators: β3-agonists:ADBR3 [plasma membrane]
Inhibited by: ADRB1,2,3:β-blockers [plasma membrane]
Where:
  ADRB3:ADR,NAd = complex of ADR, NAd, ADRB3
  ADRB1,2,3:β-blockers = complex of ADRB1,2,3, β-blockers
  ADRB1,2,3 = any of ADRB1, ADRB2, ADRB3
  β-blockers = any of carvedilol, metoprolol, propranolol, acebutolol, atenolol, betaxolol, bupranolol, esmolol, labetalol, levobetaxolol, levobunolol, nadolol, nebivolol, sotalol, pindolol, cicloprolol, practolol
  carvedilol = carvedilol [Guide to Pharmacology:551]
  metoprolol = metoprolol [Guide to Pharmacology:553]
  propranolol = propranolol [Guide to Pharmacology:564]
  acebutolol = acebutolol [Guide to Pharmacology:7107]
  atenolol = atenolol [Guide to Pharmacology:548]
  betaxolol = betaxolol [Guide to Pharmacology:549]
  bupranolol = bupranolol [Guide to Pharmacology:550]
  esmolol = esmolol [Guide to Pharmacology:7178]
  labetalol = labetalol [Guide to Pharmacology:7207]
  levobetaxolol = levobetaxolol [Guide to Pharmacology:8035]
  levobunolol = levobunolol [Guide to Pharmacology:570]
  nadolol = nadolol [Guide to Pharmacology:554]
  nebivolol = nebivolol [Guide to Pharmacology:7246]
  sotalol = sotalol [Guide to Pharmacology:7297]
  pindolol = pindolol [Guide to Pharmacology:91]
  cicloprolol = cicloprolol [Guide to Pharmacology:552]
  practolol = practolol [Guide to Pharmacology:555]
References, PMID: 3025863, 2825170, 25589262, 12106601, 2570461

(6) β1,2-agonists bind ADRB1,2
Inputs: ADRB1,2 [plasma membrane] + β1,2-agonists [extracellular region]
Outputs: β1,2-agonists:ADBR1,2 [plasma membrane]
Where:
  ADRB1,2 = any of ADRB1, ADRB2
  β1,2-agonists = any of arformoterol, dobutamine, indacaterol, isoprenaline, abediterol
  arformoterol = arformoterol [Guide to Pharmacology:7479]
  dobutamine = dobutamine [Guide to Pharmacology:535]
  indacaterol = indacaterol [Guide to Pharmacology:7455]
  isoprenaline = isoprenaline [Guide to Pharmacology:536]
  abediterol = abediterol [Guide to Pharmacology:9326]
  β1,2-agonists:ADBR1,2 = complex of ADRB1,2, β1,2-agonists
References, PMID: 27439370, 22588259, 10531390, 29340539, 11794169, 12428542, 24641588, 18768573, 28971615, 17251236
Leads to: step 8, step 7

(7) ADRB1 bind ADR,NAd
Inputs: ADRB1 [plasma membrane] + ADR, NAd [extracellular region]
Outputs: ADRB1:ADR,NAd [plasma membrane]
Positive regulators: β1,2-agonists:ADBR1,2 [plasma membrane] | β1-agonists:ADBR1 [plasma membrane]
Inhibited by: ADRB1,2,3:β-blockers [plasma membrane]
Where:
  ADRB1:ADR,NAd = complex of ADR, NAd, ADRB1
References, PMID: 3025863, 2825170, 25589262, 12106601, 2570461
Leads on, in another pathway, to: GRKs bind ADRB2:Catecholamine (in G alpha (s) signalling events)

(8) ADRB2 bind ADR,NAd
Inputs: ADRB2 [plasma membrane] + ADR, NAd [extracellular region]
Outputs: ADRB2:ADR,NAd [plasma membrane]
Positive regulators: β1,2-agonists:ADBR1,2 [plasma membrane]
Inhibited by: ADRB1,2,3:β-blockers [plasma membrane]
Where:
  ADRB2:ADR,NAd = complex of ADRB2, ADR, NAd
References, PMID: 3025863, 2825170, 25589262, 12106601, 2570461

(9) α2-agonists bind ADRA2A,B,C
Inputs: ADRA2A,B,C [plasma membrane] + α2-agonists [extracellular region]
Outputs: α2-agonists:ADRA2A,B,C [plasma membrane]
Where:
  ADRA2A,B,C = any of ADRA2A, ADRA2B, ADRA2C
  α2-agonists = any of apraclonidine, brimonidine, clonidine, dexmedetomidine, guanabenz, guanfacine
  apraclonidine = apraclonidine [Guide to Pharmacology:7117]
  brimonidine = brimonidine [Guide to Pharmacology:520]
  clonidine = clonidine [Guide to Pharmacology:516]
  dexmedetomidine = dexmedetomidine [Guide to Pharmacology:521]
  guanabenz = guanabenz [Guide to Pharmacology:5443]
  guanfacine = guanfacine [Guide to Pharmacology:522]
  α2-agonists:ADRA2A,B,C = complex of ADRA2A,B,C, α2-agonists
References, PMID: 6104975, 25768246, 20331927, 28431598, 21384091, 29958125, 3863531, 10482088, 10215710, 28125624, 8025531, 9605427, 25750484, 7037502, 10321720, 6148891, 27254403, 30238227, 28915286, 28526145, 3519177, 3281788, 15338124, 29944175, 29680880, 18167175, 6994778, 28017248, 28500634

(10) ADRA2A,B,C bind ADR,NAd
Inputs: ADRA2A,B,C [plasma membrane] + ADR, NAd [extracellular region]
Outputs: ADRA2A,B,C:ADR,NAd [plasma membrane]
Where:
  ADRA2A,B,C:ADR,NAd = complex of ADRA2A,B,C, ADR, NAd
References, PMID: 2823383, 8396931, 2172775
Leads on, in another pathway, to: Liganded Gz-activating GPCRs bind inactive heterotrimeric G-protein Gz (in G alpha (z) signalling events)

(11) α1-antagonists bind ADRA1A,B,D
Inputs: ADRA1A,B,D [plasma membrane] + α1-antagonists [extracellular region]
Outputs: α1-antagonists:ADRA1A,B,D [plasma membrane]
References, PMID: 7520053, 8607227, 10566569, 1105489, 10732660, 26245042, 11799347, 1980236, 7571220, 7923316, 28755207, 1096120, 2939870

(12) β-blockers bind ADRB1,2,3
Inputs: ADRB1,2,3 [plasma membrane] + β-blockers [extracellular region]
Outputs: ADRB1,2,3:β-blockers [plasma membrane]
References, PMID: 2202853, 17661735, 1347258, 6143849, 15184840, 10443129, 2202584, 4956181, 15655528, 2688391, 12795776, 19668496, 15587108, 28400472, 14132613, 1681809, 6310529, 9373479, 20871122, 18505576, 3756977, 10047618, 2565296, 10376614, 2859780, 3993535, 6133267, 240481

Genes (9): Adra1a, Adra1b, Adra1d, Adra2a, Adra2b, Adra2c, Adrb1, Adrb2, Adrb3